# DNA damage response > DNA-protein crosslink (DPC) repair

Organism: Elaeis guineensis
Source: MapMan bin assignment (PLAZA 5.0)

DNA damage response > DNA-protein crosslink (DPC) repair > tyrosyl-DNA phosphodiesterase (TDP1) (1):
- p5.00_sc00038_p0151

DNA damage response > DNA-protein crosslink (DPC) repair > protein component peptidase (WSS1a) (1):
p5.00_sc00042_p0057

Identifier: 14.10
Parent bin: DNA damage response
Child terms with annotated genes: DNA damage response > DNA-protein crosslink (DPC) repair > tyrosyl-DNA phosphodiesterase (TDP1) (1); DNA damage response > DNA-protein crosslink (DPC) repair > protein component peptidase (WSS1a) (1)
